FMN biosynthesis in Solidesulfovibrio fructosivorans JJ]

Class: Cofactor biosynthesis. Proteins placed by automatic annotation (unreviewed entries).

Sub-pathway: FMN from riboflavin (ATP route)
Step 1 of 1: riboflavin kinase (EC 2.7.1.26); FAD synthase (EC 2.7.7.2). Genes: DesfrDRAFT_2056 (E1JWQ7)
  riboflavin + ATP = FMN + ADP + H(+) [RHEA:14357]
  FMN + ATP + H(+) = FAD + diphosphate [RHEA:17237]
